Fatty Acid Degradation in unclassified Ruminococcaceae (metagenomic species pangenome msp_1997)
Subsystem of Gut microbiome atlas model msp_1997, a genome-scale metabolic model of unclassified Ruminococcaceae (metagenomic species pangenome msp_1997). It holds 4 reactions.
The model file names no subsystems; reactions are grouped by the subsystem or pathway that their identifiers have in BiGG, VMH, KEGG or MetaCyc, so a group may be only a fragment of its pathway.

1. Acetyl-CoA:acetyl-CoA C-acetyltransferase, EC 2.3.1.16, 2.3.1.9
   CoA + Acetoacetyl-CoA -> 2 Acetyl-CoA  (cytosol)

2. (S)-3-Hydroxybutanoyl-CoA hydro-lyase, EC 4.2.1.17
   (S)-3-Hydroxybutyryl-CoA <-> H2O + Crotonyl-CoA  (cytosol)

3. primary_alcohol:NAD+ oxidoreductase, EC 1.1.1.1, 1.1.1.71
   NADH + H+ + RCHO -> NAD + 1-Alcohol  (cytosol)

4. Rubredoxin:NAD+ oxidoreductase, EC 1.18.1.1, 1.18.1.4
   NAD + Reduced rubredoxin <-> NADH + H+ + Oxidized rubredoxin  (cytosol)